2126346.6 (emmamglass/ProbioticsAndWomensHealth): Styrene degradation
Organism: Peterkaempfera bronchialis
3 reactions and 5 genes.
The model file names no subsystems; reactions are grouped by the subsystem or pathway that their identifiers have in BiGG, VMH, KEGG or MetaCyc, so a group may be only a fragment of its pathway.
Identifiers like vei:Veis_0353 are KEGG genes, often of other species, which seem to stand in for this genome's matching genes.

- Acrylamide + H2O → Acrylate + NH3 in the cytosol. Acrylamidase (EC 3.5.1.4), encoded by vei:Veis_0353 or stri:C7M71_008995 or lagg:B0E33_10030.
- 2-Hydroxy-6-oxoocta-2,4,7-trienoate + H2O → Oxopent-4-enoate + H+ + Acrylate in the cytosol. 2-Hydroxy-6-oxoocta-2,4,7-trienoate formylhydrolase (EC 3.7.1.9), encoded by psee:FRP1_12950.
- NH3 + PACT → Benzyl cyanide + 2 H2O + H+ in the cytosol. NIT2 (NITRILASE 2) (EC 3.5.5.1), encoded by stri:C7M71_004320.